Protein degradation > peptidase families > cysteine-type peptidase activities > Otubain ubiquitin peptidase > C65 Otubain-type ubiquitin peptidase
Arabidopsis thaliana, MapMan bin assignment (Mercator4 X4, Ensembl Plants 39)

Identifier: 19.5.1.11.1
Parent bin: Protein degradation > peptidase families > cysteine-type peptidase activities > Otubain ubiquitin peptidase

Genes assigned to this bin (1):
- AT1G28120 (ubiquitin thioesterase otubain-like protein)
